# Inflammatory bowel disease - Mastomys coucha (southern multimammate mouse)
KEGG pathway mcoc05321
Organism: Mastomys coucha (southern multimammate mouse) (Eukaryotes > Animals > Mammals > Rodents)
Derived from the reference map by orthology, which does not show that the pathway is active here.
Class: Human Diseases > Immune disease

[Interactions and regulation (reference wiring, genes placed by orthology)]
  Tlr5 activates Nfkb1/Rela.
  Nfkb1/Rela induces expression of Tnf.
  Tlr2 activates Nfkb1/Rela.
  Tlr4 activates Nfkb1/Rela.
  Ifng activates Ifngr1/Ifngr2.
  Ifngr1/Ifngr2 activates Stat1.
  Stat1 induces expression of Tbx21.
  Tbx21 inhibits and induces expression of Il4 and Il5.
  Tbx21 induces expression of Il12rb2.
  Il12rb2 activates Stat4.
  Il12rb2 indirectly induces expression of Il18r1/Il18rap.
  Stat4 induces expression of Il2.
  Il18r1/Il18rap indirectly activates Jun and Nfkb1/Rela.
  Jun induces expression of Ifng.
  Nfkb1/Rela induces expression of Ifng.
  Il18 activates Il18r1/Il18rap.
  Nfkb1/Rela induces expression of Il12a/Il12b.
  Il12a/Il12b activates Il12rb2 and Il12rb1.
  Il12rb1 activates Stat4.
  Il12rb1 indirectly induces expression of Il18r1/Il18rap.
  116074277 [MHC2] group (116074277 [MHC2], 116074434 [MHC2], 116074843 [MHC2], 116074939 [MHC2], 116074952 [MHC2], 116074953 [MHC2], 116074954 [MHC2], 116075117 [MHC2], 116075136 [MHC2], 116075170 [MHC2]) activates 116084142 [TRAV]/116084801 [TRAV].
  Tgfb1/Tgfb2/Tgfb3 indirectly activates Smad2/Smad3.
  Il6 indirectly activates Stat3.
  Stat3 induces expression of Il21.
  Il21 activates Il21r.
  Il21r activates Stat3.
  Stat3 indirectly activates Il23r.
  Il23r activates Stat3.
  Stat3 induces expression of Rorc and Rora.
  Rora induces expression of Il17a/Il17f and Il22.
  Rorc induces expression of Il17a/Il17f and Il22.
  Foxp3 inhibits Rorc.
  Il23a activates Il23r and Il12rb1.
  Il12rb1 activates Stat3.
  Il4 activates Il4r and Il2rg.
  Il2rg activates Stat6.
  Stat6 induces expression of Gata3 and Il10.
  Gata3 indirectly induces expression of Il4.
  Gata3 induces expression of Il5 and Il13.
  Gata3 indirectly inhibits Ifng.
  Il4r activates Stat6.
  Maf induces expression of Il4.
  Nfatc1 induces expression of Il4.
  Tgfb1/Tgfb2/Tgfb3 indirectly activates Foxp3.

[Genes]
  Nfkb1 (116093825): nuclear factor NF-kappa-B p105 subunit isoform X1 [K02580]
  Tnf (116074547): tumor necrosis factor isoform X1 [K03156]
  Il1a (116090915): interleukin-1 alpha [K04383]
  Nfatc1 (116087416): nuclear factor of activated T-cells, cytoplasmic 1 isoform X1 [K04446]
  Jun (116096245): transcription factor AP-1 [K04448]
  Smad2 (116087365): mothers against decapentaplegic homolog 2 isoform X1 [K04500]
  Il1b (116090916): interleukin-1 beta [K04519]
  Ifng (116076208): interferon gamma [K04687]
  Stat3 (116076801): signal transducer and activator of transcription 3 isoform X1 [K04692]
  Rela (116103403): transcription factor p65 isoform X1 [K04735]
  Il12rb1 (116069495): interleukin-12 receptor subunit beta-1 isoform X1 [K05063]
  Il12rb2 (116099025): interleukin-12 receptor subunit beta-2 isoform X1 [K05064]
  Il23r (116099026): interleukin-23 receptor isoform X1 [K05065]
  Il2rg (116087170): cytokine receptor common subunit gamma isoform X1 [K05070]
  Il4r (116102932): interleukin-4 receptor subunit alpha isoform X1 [K05071]
  Il21r (116102935): interleukin-21 receptor [K05075]
  Ifngr1 (116097807): interferon gamma receptor 1 isoform X1 [K05132]
  Ifngr2 (116086134): interferon gamma receptor 2 isoform X1 [K05133]
  Il18r1 (116088350): interleukin-18 receptor 1 isoform X1 [K05173]
  Il18rap (116088351): interleukin-18 receptor accessory protein [K05174]
  Il6 (116097436): interleukin-6 [K05405]
  Il12a (116094048): interleukin-12 subunit alpha [K05406]
  Il12b (116077653): interleukin-12 subunit beta [K05425]
  Il23a (116075994): interleukin-23 subunit alpha isoform X1 [K05426]
  Il5 (116078387): interleukin-5 [K05428]
  Il2 (116094798): interleukin-2 [K05429]
  Il4 (116078788): interleukin-4 [K05430]
  Il21 (116094799): interleukin-21 [K05434]
  Il13 (116078552): interleukin-13 [K05435]
  Il10 (116070135): interleukin-10 [K05443]
  Il22 (116076090): interleukin-22 [K05445]
  Il18 (116072916): interleukin-18 [K05482]
  Il17a (116089088): interleukin-17A [K05489]
  Il17f (116089089): interleukin-17F [K05494]
  116074277: class II histocompatibility antigen, M alpha chain isoform X1 [K06752]
  116074434: rano class II histocompatibility antigen, D-1 beta chain-like [K06752]
  116074843: H-2 class II histocompatibility antigen, I-E beta chain [K06752]
  116074939: H-2 class II histocompatibility antigen, A-D beta chain [K06752]
  116074952: HLA class II histocompatibility antigen, DP beta 1 chain-like isoform X1 [K06752]
  116074953: RLA class II histocompatibility antigen, DP alpha-1 chain isoform X1 [K06752]
  116074954: HLA class II histocompatibility antigen, DO alpha chain [K06752]
  116075117: H-2 class II histocompatibility antigen, I-E alpha chain [K06752]
  116075136: H-2 class II histocompatibility antigen, E-K alpha chain [K06752]
  116075170: HLA class II histocompatibility antigen, DO beta chain [K06752]
  Rora (116073826): nuclear receptor ROR-alpha isoform X1 [K08532]
  Rorc (116093362): nuclear receptor ROR-gamma [K08534]
  Maf (116070235): transcription factor Maf [K09035]
  Tlr2 (116093042): toll-like receptor 2 [K10159]
  Tlr4 (116096145): toll-like receptor 4 [K10160]
  Foxp3 (116102278): forkhead box protein P3 [K10163]
  Nod2 (116069823): nucleotide-binding oligomerization domain-containing protein 2 isoform X1 [K10165]
  Tbx21 (116077123): T-box transcription factor TBX21 isoform X1 [K10166]
  Tlr5 (116068152): toll-like receptor 5 [K10168]
  116084142: T cell receptor alpha chain V region [K10784]
  116084801: T cell receptor alpha chain V region [K10784]
  Stat1 (116088407): signal transducer and activator of transcription 1-alpha/beta [K11220]
  Stat4 (116088411): signal transducer and activator of transcription 4 isoform X1 [K11222]
  Stat6 (116076456): signal transducer and activator of transcription 6 isoform X1 [K11225]
  Tgfb1 (116101857): transforming growth factor beta-1 proprotein [K13375]
  Tgfb2 (116068447): transforming growth factor beta-2 proprotein [K13376]
  Tgfb3 (116080097): transforming growth factor beta-3 proprotein [K13377]
  Gata3 (116081681): trans-acting T-cell-specific transcription factor GATA-3 isoform X1 [K17895]
  Smad3 (116073193): mothers against decapentaplegic homolog 3 [K23605]
